Organism: Debaryomyces hansenii CBS767. Proteins placed by automatic annotation (unreviewed entries).

Member: pyridoxal 5'-phosphate synthase (glutamine hydrolyzing) (EC 4.3.3.6). Genes: DEHA2F01364g (Q6BMZ8)
  aldehydo-D-ribose 5-phosphate + D-glyceraldehyde 3-phosphate + L-glutamine = pyridoxal 5'-phosphate + L-glutamate + phosphate + 3 H2O + H(+) [RHEA:31507]

Pathway: pyridoxal 5'-phosphate biosynthesis (cofactor biosynthesis) in Debaryomyces hansenii CBS767.
